Fe-Mo cofactor biosynthesis in Butyrivibrio hungatei

Class: Cofactor biosynthesis. Proteins placed by automatic annotation (unreviewed entries).

Other members. Genes: SAMN02910451_01314 (A0A1G5D022)
